L-leucine biosynthesis in [Collinsella] massiliensis

Class: Amino-acid biosynthesis. Proteins placed by automatic annotation (unreviewed entries).

Sub-pathway: L-leucine from 3-methyl-2-oxobutanoate
Step 1 of 4: 2-isopropylmalate synthase (EC 2.3.3.13). Genes: leuA (B5G02_01655, A0A1Y3Y1X7)
  3-methyl-2-oxobutanoate + acetyl-CoA + H2O = (2S)-2-isopropylmalate + CoA + H(+) [RHEA:21524]
Step 2 of 4: 3-isopropylmalate dehydratase (EC 4.2.1.33). Genes: leuC (B5G02_01650, A0A1Y3XV72), leuD (B5G02_01645, A0A1Y3XVE6)
  (2R,3S)-3-isopropylmalate = (2S)-2-isopropylmalate [RHEA:32287]
Step 3 of 4: 3-isopropylmalate dehydrogenase (EC 1.1.1.85). Genes: leuB (B5G02_01640, A0A1Y3XVA9)
  (2R,3S)-3-isopropylmalate + NAD(+) = 4-methyl-2-oxopentanoate + CO2 + NADH [RHEA:32271]
Step 4 of 4: branched-chain-amino-acid transaminase (EC 2.6.1.42). Genes: B5G02_09230 (A0A1Y3XQ25)
  L-valine + 2-oxoglutarate = 3-methyl-2-oxobutanoate + L-glutamate [RHEA:24813]
  L-leucine + 2-oxoglutarate = 4-methyl-2-oxopentanoate + L-glutamate [RHEA:18321]
  L-isoleucine + 2-oxoglutarate = (S)-3-methyl-2-oxopentanoate + L-glutamate [RHEA:24801]
